Pathway: Glyoxylate and dicarboxylate metabolism - Pseudomonas silesiensis
KEGG pathway psil00630
Organism: Pseudomonas silesiensis (Prokaryotes > Bacteria > other Gammaproteobacteria > Pseudomonas)
Derived from the reference map by orthology, which does not show that the pathway is active here.
Class: Metabolism > Carbohydrate metabolism

[Glyoxylate cycle (module M00012, partly present)]
(1) Acetyl-CoA + Oxaloacetate <=> Citrate. Citrate + CoA <=> Acetyl-CoA + H2O + Oxaloacetate (R00351, EC 2.3.3.1). Catalysed by citrate synthase: gltA (PMA3_21265).
(2) Citrate <=> cis-Aconitate. Citrate <=> cis-Aconitate + H2O (R01325, EC 4.2.1.3). Catalysed by aconitate hydratase: PMA3_08540; aconitate hydratase 2 / 2-methylisocitrate dehydratase: PMA3_15500.
(3) cis-Aconitate <=> Isocitrate. Isocitrate <=> cis-Aconitate + H2O (R01900, EC 4.2.1.3). Catalysed by aconitate hydratase: PMA3_08540; aconitate hydratase 2 / 2-methylisocitrate dehydratase: PMA3_15500.
(4) Isocitrate => Glyoxylate. Isocitrate <=> Succinate + Glyoxylate (R00479, EC 4.1.3.1). Catalysed by isocitrate/methylisocitrate lyase: PMA3_19645.
(5) Acetyl-CoA + Glyoxylate <=> (S)-Malate. (S)-Malate + CoA <=> Acetyl-CoA + H2O + Glyoxylate (R00472, EC 2.3.3.9). Catalysed by malate synthase: PMA3_16665, PMA3_27810.
(6) (S)-Malate <=> Oxaloacetate. Reaction R00342. No gene is listed for this step.

[Further reactions]
* Acetyl-CoA => Acetoacetyl-CoA. 2 Acetyl-CoA <=> CoA + Acetoacetyl-CoA (R00238, EC 2.3.1.16, 2.3.1.9). Catalysed by acetyl-CoA C-acetyltransferase: PMA3_02660, PMA3_11840, PMA3_11860, PMA3_20695, PMA3_17210, PMA3_17410, PMA3_13885, PMA3_14835.
* Acetoacetyl-CoA => (R)-3-Hydroxybutanoyl-CoA. (R)-3-Hydroxybutanoyl-CoA + NADP+ <=> Acetoacetyl-CoA + NADPH + H+ (R01977, EC 1.1.1.36). Catalysed by acetoacetyl-CoA reductase: PMA3_13890.
* (R)-3-Hydroxybutanoyl-CoA => Crotonoyl-CoA. (R)-3-Hydroxybutanoyl-CoA <=> Crotonoyl-CoA + H2O (R03027, EC 4.2.1.55). Catalysed by 3-hydroxybutyryl-CoA dehydratase: PMA3_22990.
* Propanoyl-CoA => (S)-Methylmalonyl-CoA. ATP + Propanoyl-CoA + HCO3- <=> ADP + Orthophosphate + (S)-Methylmalonyl-CoA (R01859, EC 6.4.1.3). Catalysed by acetyl-CoA/propionyl-CoA/long-chain acyl-CoA carboxylase, biotin carboxylase, biotin carboxyl carrier protein: PMA3_18535.
* 2-Phosphoglycolate => Glycolate. 2-Phosphoglycolate + H2O <=> Glycolate + Orthophosphate (R01334, EC 3.1.3.18). Catalysed by phosphoglycolate phosphatase: PMA3_00160, PMA3_06215, PMA3_27475.
* Glycolate + Oxygen <=> Glyoxylate + Hydrogen peroxide (R00475, EC 1.1.3.15). Catalysed by glycolate dehydrogenase FAD-linked subunit: PMA3_16645; glycolate dehydrogenase FAD-binding subunit: glcE (PMA3_16650); glycolate dehydrogenase iron-sulfur subunit: glcF (PMA3_16655).
* Hydrogen peroxide => Oxygen. 2 Hydrogen peroxide <=> Oxygen + 2 H2O (R00009, EC 1.11.1.6). Catalysed by catalase: PMA3_08285, katE (PMA3_00045), PMA3_27120.
* Glycine => L-Serine. 5,10-Methylenetetrahydrofolate + Glycine + H2O <=> Tetrahydrofolate + L-Serine (R00945, EC 2.1.2.1). Catalysed by glycine hydroxymethyltransferase: glyA (PMA3_03085), glyA (PMA3_17270), glyA (PMA3_27945).
* Hydroxypyruvate => D-Glycerate. D-Glycerate + NAD+ <=> Hydroxypyruvate + NADH + H+ (R01388, EC 1.1.1.29, 1.1.1.81). Catalysed by glycerate dehydrogenase: PMA3_09990, PMA3_03920; glyoxylate/hydroxypyruvate/2-ketogluconate reductase: PMA3_14375, PMA3_24705.
* Hydroxypyruvate => D-Glycerate. D-Glycerate + NADP+ <=> Hydroxypyruvate + NADPH + H+ (R01392, EC 1.1.1.79, 1.1.1.81). Catalysed by glyoxylate/hydroxypyruvate/2-ketogluconate reductase: PMA3_14375, PMA3_24705.
* Glycine => Ammonia. Glycine + Tetrahydrofolate + NAD+ <=> 5,10-Methylenetetrahydrofolate + Ammonia + CO2 + NADH + H+ (R01221, EC 1.4.1.27). Catalysed by glycine cleavage system P protein (glycine dehydrogenase): PMA3_23160, PMA3_28975; dihydrolipoyl dehydrogenase: PMA3_15775, PMA3_21230; glycine cleavage system T protein (aminomethyltransferase): PMA3_11120, PMA3_11135, gcvT (PMA3_23170), PMA3_28985; glycine cleavage system H protein: PMA3_23155, PMA3_28980.
* Glyoxylate => 2-Hydroxy-3-oxopropanoate. 2 Glyoxylate <=> 2-Hydroxy-3-oxopropanoate + CO2 (R00013, EC 4.1.1.47). Catalysed by tartronate-semialdehyde synthase: PMA3_14635, PMA3_21330.
* Formate <=> CO2. Formate + NAD+ <=> H+ + CO2 + NADH (R00519, EC 1.17.1.9). Catalysed by formate dehydrogenase major subunit: PMA3_13840, PMA3_13845, PMA3_24360; formate dehydrogenase iron-sulfur subunit: PMA3_13850, PMA3_24355; formate dehydrogenase subunit delta: PMA3_24365; formate dehydrogenase subunit gamma: PMA3_13855, PMA3_24350.
* Glycolaldehyde <=> Glycolate. Glycolaldehyde + NAD+ + H2O <=> Glycolate + NADH + H+ (R01333, EC 1.2.1.21). Catalysed by lactaldehyde dehydrogenase / glycolaldehyde dehydrogenase: PMA3_10145.
* Glycolate <=> Glyoxylate. Glycolate + NADP+ <=> Glyoxylate + NADPH + H+ (R00465, EC 1.1.1.79). Catalysed by glyoxylate/hydroxypyruvate/2-ketogluconate reductase: PMA3_14375, PMA3_24705.
* Glycolate => Glyoxylate. Glycolate + Acceptor <=> Glyoxylate + Reduced acceptor (R00476, EC 1.1.99.14). Catalysed by glycolate dehydrogenase FAD-linked subunit: PMA3_16645; glycolate dehydrogenase FAD-binding subunit: glcE; glycolate dehydrogenase iron-sulfur subunit: glcF.
* Glycolate <=> Glyoxylate. Glycolate + NAD+ <=> Glyoxylate + NADH + H+ (R00717, EC 1.1.1.29). Catalysed by glycerate dehydrogenase: PMA3_09990, PMA3_03920.
* L-Glutamate => L-Glutamine. ATP + L-Glutamate + Ammonia <=> ADP + Orthophosphate + L-Glutamine (R00253, EC 6.3.1.2). Catalysed by glutamine synthetase: PMA3_14705, PMA3_16505, PMA3_16610, PMA3_05755, PMA3_11045, PMA3_11085, glnA (PMA3_01185), PMA3_28870, PMA3_28880, PMA3_22355, PMA3_26325.
* Hydroxypyruvate <=> 2-Hydroxy-3-oxopropanoate (R01394, EC 5.3.1.22). Catalysed by hydroxypyruvate isomerase: PMA3_14630, PMA3_21335.
* D-Glycerate <=> 2-Hydroxy-3-oxopropanoate. D-Glycerate + NAD+ <=> 2-Hydroxy-3-oxopropanoate + NADH + H+ (R01745, EC 1.1.1.60). Catalysed by 2-hydroxy-3-oxopropionate reductase: PMA3_14625, PMA3_21340.
* D-Glycerate <=> 2-Hydroxy-3-oxopropanoate. D-Glycerate + NADP+ <=> 2-Hydroxy-3-oxopropanoate + NADPH + H+ (R01747, EC 1.1.1.60). Catalysed by 2-hydroxy-3-oxopropionate reductase: PMA3_14625, PMA3_21340.
* D-Glycerate => 2-Phospho-D-glycerate. D-Glycerate + ATP <=> 2-Phospho-D-glycerate + ADP (R08572, EC 2.7.1.165). Catalysed by glycerate 2-kinase: PMA3_15870; glycerate 2-kinase: PMA3_21345.
* Acetate => Acetyl-CoA. ATP + Acetate + CoA <=> AMP + Diphosphate + Acetyl-CoA (R00235, EC 6.2.1.1). Catalysed by acetyl-CoA synthetase: PMA3_18735, PMA3_05585, PMA3_14845, PMA3_03440.
* 4-Hydroxy-2-oxoglutarate <=> Pyruvate + Glyoxylate (R00470, EC 4.1.3.42). Catalysed by 2-dehydro-3-deoxyphosphogluconate aldolase / (4S)-4-hydroxy-2-oxoglutarate aldolase: PMA3_23030.
* N-Formylderivatives => Formate. N-Formyl-L-glutamate + H2O <=> Formate + L-Glutamate (R00525, EC 3.5.1.68). Catalysed by N-formylglutamate deformylase: PMA3_01305.
* N-Formylderivatives => Formate. 10-Formyltetrahydrofolate + H2O <=> Formate + Tetrahydrofolate (R00944, EC 3.5.1.10). Catalysed by formyltetrahydrofolate deformylase: PMA3_11130, PMA3_11075, PMA3_23375, PMA3_27920.
* meso-Tartaric acid <=> 2-Hydroxy-3-oxosuccinate. meso-Tartaric acid + NAD+ <=> 2-Hydroxy-3-oxosuccinate + NADH + H+ (R02545, EC 1.1.1.93). Catalysed by tartrate dehydrogenase/decarboxylase / D-malate dehydrogenase: PMA3_19220.
* (R,R)-Tartaric acid <=> 2-Hydroxy-3-oxosuccinate. (R,R)-Tartaric acid + NAD+ <=> 2-Hydroxy-3-oxosuccinate + NADH + H+ (R06180, EC 1.1.1.93). Catalysed by tartrate dehydrogenase/decarboxylase / D-malate dehydrogenase: PMA3_19220.

[Modules complete in this genome]
* Glycine cleavage system (M00621)
